Siroheme biosynthesis in Caballeronia arationis

Class: Porphyrin-containing compound metabolism. Proteins placed by automatic annotation (unreviewed entries).

Other members. Genes: SAMN05446927_1835 (A0A7Z7I4F2), SAMN05446927_5786 (A0A7Z7N5Q3), SAMN05446927_6747 (A0A7Z7N5S1)
